Pathway: RNA degradation - Scytonema sp. HK-05
KEGG pathway scyt03018
Organism: Scytonema sp. HK-05 (Prokaryotes > Bacteria > Cyanobacteriota > Scytonema)
Projected from a reference pathway through KEGG orthologs, so not all of it need apply to this organism.
Class: Genetic Information Processing > Folding, sorting and degradation

[Genes]
  SAMD_19700: putative NUDIX hydrolase [K08311; EC 3.6.1.-]
  SAMD_24200: ribonuclease E and G [K08300; EC 3.1.26.12]
  SAMD_32670: enolase [K01689; EC 4.2.1.11]
  SAMD_42830: polyribonucleotide nucleotidyltransferase [K00962; EC 2.7.7.8]
  SAMD_30610: VacB/RNase II family 3'-5' exoribonuclease [K12573; EC 3.1.13.1]
  SAMD_07300: DEAD/DEAH box helicase-like protein [K05592; EC 5.6.2.7]
  SAMD_13090: ATP-dependent DNA helicase RecQ [K03654; EC 5.6.2.4]
  SAMD_26640: ATP-dependent DNA helicase [K03654; EC 5.6.2.4]
  SAMD_31090: ATP-dependent DNA helicase RecQ [K03654; EC 5.6.2.4]
  SAMD_75470: ATP-dependent DNA helicase, RecQ family protein [K03654; EC 5.6.2.4]
  SAMD_14150: hypothetical protein [K12574; EC 3.1.-.-]
  SAMD_03450: chaperone protein DnaK [K04043]
  SAMD_08210: chaperone protein DnaK [K04043]
  SAMD_15760: chaperone protein DnaK [K04043]
  SAMD_44050: chaperone protein DnaK [K04043]
  groEL (SAMD_12380): chaperonin GroEL [K04077; EC 5.6.1.7]
  SAMD_67960: chaperonin GroEL [K04077; EC 5.6.1.7]
  SAMD_59180: hypothetical protein [K03666]
  SAMD_19730: polyphosphate kinase [K00937; EC 2.7.4.1]
